Metabolic network rhea_VIBCH of Vibrio cholerae serotype O1 (strain ATCC 39315 / El Tor Inaba N16961): one group of reactions.

- glutamate racemase: D-glutamate <=> L-glutamate [generic compartment 1]. Genes: VC_0158
- D-serine <=> L-serine [generic compartment 1]. Genes: VC_0372 or VC_1312
- amino-acid racemase: D-arginine <=> L-arginine [generic compartment 1]. Genes: VC_1312
- amino-acid racemase: D-glutamine <=> L-glutamine [generic compartment 1]. Genes: VC_1312
- amino-acid racemase: D-methionine <=> L-methionine [generic compartment 1]. Genes: VC_1312
- amino-acid racemase: D-ornithine <=> L-ornithine [generic compartment 1]. Genes: VC_1312
- amino-acid racemase: D-cysteine <=> L-cysteine [generic compartment 1]. Genes: VC_1312
- amino-acid racemase: an L-alpha-amino acid <=> a D-alpha-amino acid [generic compartment 1]. Genes: VC_1312
- NAD(P)H-hydrate epimerase: (6S)-NADHX <=> (6R)-NADHX [generic compartment 1]. Genes: VC_A0191
- NAD(P)H-hydrate epimerase: (6S)-NADPHX <=> (6R)-NADPHX [generic compartment 1]. Genes: VC_A0191
- N-acetylneuraminate epimerase: N-acetyl-beta-neuraminate <=> N-acetyl-alpha-neuraminate [generic compartment 1]. Genes: VC_1774
- N-acylglucosamine-6-phosphate 2-epimerase: an N-acyl-D-mannosamine 6-phosphate <=> an N-acyl-D-glucosamine 6-phosphate [generic compartment 1]. Genes: VC_1781
- amino-acid racemase: L-histidine <=> D-histidine [generic compartment 1]. Genes: VC_1312
- amino-acid racemase: L-asparagine <=> D-asparagine [generic compartment 1]. Genes: VC_1312
- L-homoserine <=> D-homoserine [generic compartment 1]. Genes: VC_1312
- ADP-glyceromanno-heptose 6-epimerase: ADP-D-glycero-beta-D-manno-heptose <=> ADP-L-glycero-beta-D-manno-heptose [generic compartment 1]. Genes: VC_0240
- 3-hydroxybutyryl-CoA epimerase: (3S)-3-hydroxybutanoyl-CoA <=> (3R)-3-hydroxybutanoyl-CoA [generic compartment 1]. Genes: VC_2758 or VC_1047
- amino-acid racemase: L-lysine <=> D-lysine [generic compartment 1]. Genes: VC_1312
- D-alanine <=> L-alanine [generic compartment 1]. Genes: VC_0372 or VC_1312
- diaminopimelate epimerase: meso-2,6-diaminopimelate <=> (2S,6S)-2,6-diaminopimelate [generic compartment 1]. Genes: VC_0126

Group: Isomerases: racemases and epimerases (EC 5.1)
